Malonyl-CoA biosynthesis in Rhizorhapis suberifaciens

Class: Lipid metabolism. Proteins placed by automatic annotation (unreviewed entries).

Sub-pathway: malonyl-CoA from acetyl-CoA
Step 1 of 1: biotin carboxylase (EC 6.3.4.14). Genes: HNQ99_000985 (A0A840HRE0)
  N(6)-biotinyl-L-lysyl-[protein] + hydrogencarbonate + ATP = N(6)-carboxybiotinyl-L-lysyl-[protein] + ADP + phosphate + H(+) [RHEA:13501]
Step 1 of 1: acetyl-CoA carboxytransferase (EC 2.1.3.15). Genes: accA (HNQ99_001852, A0A840HUD2), accD (HNQ99_002362, A0A840HXB8)
  N(6)-carboxybiotinyl-L-lysyl-[protein] + acetyl-CoA = N(6)-biotinyl-L-lysyl-[protein] + malonyl-CoA [RHEA:54728]
